Malonyl-CoA biosynthesis in Oribacterium sinus F0268

Class: Lipid metabolism. Proteins placed by automatic annotation (unreviewed entries).

Sub-pathway: malonyl-CoA from acetyl-CoA
Step 1 of 1: biotin carboxylase (EC 6.3.4.14). Genes: accC (HMPREF6123_0432, C2KVB3)
  N(6)-biotinyl-L-lysyl-[protein] + hydrogencarbonate + ATP = N(6)-carboxybiotinyl-L-lysyl-[protein] + ADP + phosphate + H(+) [RHEA:13501]
Step 1 of 1: acetyl-CoA carboxytransferase (EC 2.1.3.15). Genes: accA (HMPREF6123_0059, C2KU90), accD (HMPREF6123_0061, C2KU92)
  N(6)-carboxybiotinyl-L-lysyl-[protein] + acetyl-CoA = N(6)-biotinyl-L-lysyl-[protein] + malonyl-CoA [RHEA:54728]
